Pathway: Galactose metabolism - Neisseria lactamica
KEGG pathway nla00052
Organism: Neisseria lactamica (Prokaryotes > Bacteria > Betaproteobacteria > Neisseria)
Projected from a reference pathway through KEGG orthologs, so not all of it need apply to this organism.
Class: Metabolism > Carbohydrate metabolism

Reactions:
* UDP-alpha-D-galactose <=> UDP-glucose. UDP-glucose <=> UDP-alpha-D-galactose (R00291, EC 5.1.3.2). Catalysed by UDP-glucose 4-epimerase: galE (NLA_0350).
* Lactose => alpha-D-Glucose + D-Galactose. Lactose + H2O <=> alpha-D-Glucose + D-Galactose (R01678, EC 3.2.1.23). Catalysed by beta-galactosidase: lacZ (NLA_6390).
* alpha-D-Glucose <=> alpha-D-Glucose 6-phosphate. ATP + alpha-D-Glucose <=> ADP + alpha-D-Glucose 6-phosphate (R01786, EC 2.7.1.2). Catalysed by glucokinase: glk (NLA_9280).
* Galactan => D-Galactose. Galactan + H2O <=> D-Galactose + Galactan (R01105, EC 3.2.1.23). Catalysed by beta-galactosidase: lacZ.
* D-Glucose 1-phosphate <=> UDP-glucose. UTP + D-Glucose 1-phosphate <=> Diphosphate + UDP-glucose (R00289, EC 2.7.7.9). Catalysed by UTP--glucose-1-phosphate uridylyltransferase: galU (NLA_15940).
* D-Glucose 1-phosphate <=> alpha-D-Glucose 6-phosphate (R00959, EC 5.4.2.2). Catalysed by phosphomannomutase / phosphoglucomutase: pgm (NLA_14390).
